# Cellular respiration > glycolysis

Organism: Cenchrus purpureus
Source: MapMan bin assignment (PLAZA 5.0)

Cellular respiration > glycolysis > cytosolic glycolysis (51):
- GWHGAORA002029
- GWHGAORA002075
- GWHGAORA002421
- GWHGAORA004194
- GWHGAORA004370
- GWHGAORA004383
- GWHGAORA011684
- GWHGAORA015487
- GWHGAORA016648
- GWHGAORA017321
- GWHGAORA017360
- GWHGAORA017695
- GWHGAORA020668
- GWHGAORA020678
- GWHGAORA023681
- GWHGAORA027372
- GWHGAORA029153
- GWHGAORA029543
- GWHGAORA030994
- GWHGAORA031657
- GWHGAORA033008
- GWHGAORA033499
- GWHGAORA033510
- GWHGAORA033943
- GWHGAORA036283
- GWHGAORA036495
- GWHGAORA038592
- GWHGAORA038610
- GWHGAORA039137
- GWHGAORA039377
- GWHGAORA039448
- GWHGAORA041000
- GWHGAORA041313
- GWHGAORA041333
- GWHGAORA041971
- GWHGAORA042338
- GWHGAORA044741
- GWHGAORA045406
- GWHGAORA045865
- GWHGAORA050909
- GWHGAORA053595
- GWHGAORA053940
- GWHGAORA055803
- GWHGAORA056579
- GWHGAORA056960
- GWHGAORA057296
- GWHGAORA058475
- GWHGAORA060472
- GWHGAORA060664
- GWHGAORA060685
- GWHGAORA063621

Cellular respiration > glycolysis > methylglyoxal degradation (15):
GWHGAORA004000 GWHGAORA004904 GWHGAORA007553 GWHGAORA010152 GWHGAORA016211 GWHGAORA020923 GWHGAORA021492 GWHGAORA023782 GWHGAORA027408 GWHGAORA036059 GWHGAORA039816 GWHGAORA048251 GWHGAORA055844 GWHGAORA061368 GWHGAORA063578

Identifier: 2.1
Parent bin: Cellular respiration
Child terms with annotated genes: Cellular respiration > glycolysis > cytosolic glycolysis (51); Cellular respiration > glycolysis > methylglyoxal degradation (15)
